One subsystem of 2763028.3 (emmamglass/ProbioticsAndWomensHealth), a genome-scale metabolic model of Blautia intestinalis: 7 reactions and 22 genes.
The model file names no subsystems; reactions are grouped by the subsystem or pathway that their identifiers have in BiGG, VMH, KEGG or MetaCyc, so a group may be only a fragment of its pathway.
The model names genes by KEGG entries, such as apra:G3A50_16830. These are probably homologs, not this organism's own genes.

1. ATP:selenate adenylyltransferase, EC 2.7.7.4
   Selenate + ATP <-> PPi + Adenylylselenate  (cytosol)
   Genes: apra:G3A50_16830 or cac:CA_C0110 or rum:CK1_29040 or brk:CWS35_01960 or brq:CIT40_27720 or xau:Xaut_1400 or azz:DEW08_13305 or pmob:HG718_01310 or rum:CK1_29030 or ctyk:CTK_C12920 or rpt:Rpal_0824 or met:M446_5479

2. Hydrogen selenide:NADP+ oxidoreductase, EC 1.8.1.-, 1.8.1.9
   3 NADPH + 4 H+ + Selenite <-> 3 H2O + 3 NADP + Selenide  (cytosol)
   Genes: blab:EYS05_13040 or ahm:TL08_15550 or chy:CHY_0560 or mkn:MKAN_27165 or rob:CK5_01260 or rob:CK5_03190

3. Selenide,Water Dikinase, EC 2.7.9.3
   H2O + ATP + Selenide <-> Selenophosphate + Phosphate + AMP + H+  (cytosol)
   Genes: rob:CK5_23830

4. methaneselenol:NADP+ oxidoreductase, EC 1.8.1.9
   Methylselenic acid + 2 NADPH + 3 H+ <-> Methaneselenol + 2 H2O + 2 NADP  (cytosol)
   Genes: blab:EYS05_13040 or ahm:TL08_15550 or chy:CHY_0560 or mkn:MKAN_27165 or rob:CK5_01260 or rob:CK5_03190

5. Se-methyl-L-selenocysteine methaneselenol-lyase (deaminating; pyruvate-forming), EC 4.4.1.16
   Se-Methylselenocysteine + H2O <-> NH3 + Pyruvate + Methaneselenol  (cytosol)
   Genes: tlt:OCC_05686

6. Selenomethionine methanethiol-lyase (deaminating), EC 4.4.1.1, 4.4.1.11
   Selenomethionine + H2O <-> Methaneselenol + NH3 + 2-Oxobutyrate  (cytosol)
   Genes: tlt:OCC_05686

7. 5-methyltetrahydropteroyltri-L-glutamate:L-selenohomocysteine Se-methyltransferase, EC 2.1.1.13, 2.1.1.14
   5-Methyltetrahydropteroyltri-L-glutamate + Selenohomocysteine <-> Tetrahydropteroyltri-L-glutamate + Selenomethionine  (cytosol)
   Genes: daa:AKL17_2636 or rob:CK5_23710

Genes: apra:G3A50_16830, cac:CA_C0110, rum:CK1_29040, brk:CWS35_01960, brq:CIT40_27720, xau:Xaut_1400, azz:DEW08_13305, pmob:HG718_01310, rum:CK1_29030, ctyk:CTK_C12920, rpt:Rpal_0824, met:M446_5479, blab:EYS05_13040, ahm:TL08_15550, chy:CHY_0560, mkn:MKAN_27165, rob:CK5_01260, rob:CK5_03190, daa:AKL17_2636, rob:CK5_23710, rob:CK5_23830, tlt:OCC_05686

Subsystem: Selenocompound metabolism